Methylamine degradation in Pseudomonas reinekei

Class: One-carbon metabolism. Proteins placed by automatic annotation (unreviewed entries).

Other members. Genes: BVK86_26520 (A0A1H0HID6), BVK86_26515 (A0A1H0HIZ6)
